A KEGG organism pathway
Organism: Frigoribacterium sp. NBH87 (Prokaryotes > Bacteria > Actinomycetota > Frigoribacterium)
Genes are placed on KEGG's reference pathway by orthology. The organism may not use every step.

Reactions:
  L-Glutamate <=> Ammonia + 2-Oxoglutarate. L-Glutamate + NADP+ + H2O <=> 2-Oxoglutarate + Ammonia + NADPH + H+ (R00248, EC 1.4.1.13). Catalysed by glutamate synthase (NADPH) large chain: gltB (F1C15_01805); glutamate synthase (NADPH) small chain: F1C15_01810.
  L-Glutamine + 2-Oxoglutarate => L-Glutamate. 2 L-Glutamate + NADP+ <=> L-Glutamine + 2-Oxoglutarate + NADPH + H+ (R00114, EC 1.4.1.13). Catalysed by glutamate synthase (NADPH) large chain: gltB; glutamate synthase (NADPH) small chain: F1C15_01810.
  L-Glutamate => L-Glutamine. ATP + L-Glutamate + Ammonia <=> ADP + Orthophosphate + L-Glutamine (R00253, EC 6.3.1.2). Catalysed by glutamine synthetase: F1C15_01250, glnA (F1C15_01275).
  L-Glutamine => Ammonia + L-Glutamate. L-Glutamine + H2O <=> L-Glutamate + Ammonia (R00256, EC 3.5.1.2, 6.3.5.5). Catalysed by glutaminase: glsA (F1C15_09360); carbamoyl-phosphate synthase large subunit: carB (F1C15_01705); carbamoyl-phosphate synthase small subunit: carA (F1C15_01700); phosphoribosylformylglycinamidine synthase subunit PurQ / glutaminase: purQ (F1C15_10655).
  L-Glutamine => Carbamoyl phosphate. 2 ATP + L-Glutamine + HCO3- + H2O <=> 2 ADP + Orthophosphate + L-Glutamate + Carbamoyl phosphate (R00575, EC 6.3.5.5). Catalysed by carbamoyl-phosphate synthase large subunit: carB; carbamoyl-phosphate synthase small subunit: carA.
  L-Glutamine => D-Glucosamine 6-phosphate. L-Glutamine + D-Fructose 6-phosphate <=> L-Glutamate + D-Glucosamine 6-phosphate (R00768, EC 2.6.1.16). Catalysed by glutamine---fructose-6-phosphate transaminase (isomerizing): glmS (F1C15_07305).
  L-Glutamine => 5-Phosphoribosylamine. 5-Phosphoribosylamine + Diphosphate + L-Glutamate <=> L-Glutamine + 5-Phospho-alpha-D-ribose 1-diphosphate + H2O (R01072, EC 2.4.2.14). Catalysed by amidophosphoribosyltransferase: purF (F1C15_10735).
  (S)-1-Pyrroline-5-carboxylate <=> L-Glutamate. (S)-1-Pyrroline-5-carboxylate + NAD+ + 2 H2O <=> L-Glutamate + NADH + H+ (R00707, EC 1.2.1.88). Catalysed by RHH-type transcriptional regulator, proline utilization regulon repressor / proline dehydrogenase / delta 1-pyrroline-5-carboxylate dehydrogenase: F1C15_06385, F1C15_08730.
  (S)-1-Pyrroline-5-carboxylate <=> L-Glutamate. (S)-1-Pyrroline-5-carboxylate + NADP+ + 2 H2O <=> L-Glutamate + NADPH + H+ (R00708, EC 1.2.1.88). Catalysed by RHH-type transcriptional regulator, proline utilization regulon repressor / proline dehydrogenase / delta 1-pyrroline-5-carboxylate dehydrogenase: F1C15_06385, F1C15_08730.
  Pyruvate => L-Alanine. L-Alanine + NAD+ + H2O <=> Pyruvate + Ammonia + NADH + H+ (R00396, EC 1.4.1.1). Catalysed by alanine dehydrogenase: ald (F1C15_09795).
  L-Aspartate <=> Oxaloacetate. L-Aspartate + 2-Oxoglutarate <=> Oxaloacetate + L-Glutamate (R00355, EC 2.6.1.1). Catalysed by aspartate aminotransferase: F1C15_13440.
  L-Aspartate => Fumarate. L-Aspartate <=> Fumarate + Ammonia (R00490, EC 4.3.1.1). Catalysed by aspartate ammonia-lyase: F1C15_03605.
  L-Aspartate => N6-(1,2-Dicarboxyethyl)-AMP. GTP + IMP + L-Aspartate <=> GDP + Orthophosphate + N6-(1,2-Dicarboxyethyl)-AMP (R01135, EC 6.3.4.4). Catalysed by adenylosuccinate synthase: F1C15_10560.
  N6-(1,2-Dicarboxyethyl)-AMP => Fumarate. N6-(1,2-Dicarboxyethyl)-AMP <=> Fumarate + AMP (R01083, EC 4.3.2.2). Catalysed by adenylosuccinate lyase: purB (F1C15_10075).
  L-Aspartate => N-Carbamoyl-L-aspartate. Carbamoyl phosphate + L-Aspartate <=> Orthophosphate + N-Carbamoyl-L-aspartate (R01397, EC 2.1.3.2). Catalysed by aspartate carbamoyltransferase catalytic subunit: F1C15_01685.
  L-Aspartate => N-(L-Arginino)succinate. ATP + L-Citrulline + L-Aspartate <=> AMP + Diphosphate + N-(L-Arginino)succinate (R01954, EC 6.3.4.5). Catalysed by argininosuccinate synthase: F1C15_03275.
  N-(L-Arginino)succinate => Fumarate. N-(L-Arginino)succinate <=> Fumarate + L-Arginine (R01086, EC 4.3.2.1). Catalysed by argininosuccinate lyase: argH (F1C15_03270).

Name of this pathway: Alanine, aspartate and glutamate metabolism - Frigoribacterium sp. NBH87
KEGG pathway frn00250
Class: Metabolism > Amino acid metabolism
